Clusters of the STRING functional association network
Organism: Cucumis sativus
Each line gives the genes, then the name.

Csa_7G354530, Csa_7G047360, Csa_7G407550, Csa_6G127460, Csa_6G128660, Csa_5G610390, Csa_5G576790, Csa_3G002330, Csa_3G165600, Csa_4G663700, Csa_3G708180 -> Protein of unknown function DUF789, and WUSCHEL-related homeobox 13-like
Csa_5G610390, Csa_3G002330, Csa_3G165600, Csa_4G663700, Csa_3G708180 -> WUSCHEL-related homeobox 13-like, and Protein of unknown function DUF789
Csa_4G182250, Csa_3G005570, Csa_3G186700, Csa_3G838670, Csa_1G192690 -> Mixed, incl. Negative regulation of dephosphorylation, and Equilibrative nucleoside transporter
Csa_7G419550, Csa_7G432490, Csa_4G644740, Csa_2G302120, Csa_2G092800, Csa_2G179220, Csa_1G044320 -> Mixed, incl. Protein of unknown function DUF789, and Circadian regulation of translation
Csa_7G414440, Csa_6G148300, Csa_6G121960, Csa_6G485160, Csa_3G627700, Csa_2G231960 -> Mixed, incl. Protein kinase inhibitor, and Drug-mediated inhibition of CDK4/CDK6 activity
Csa_7G432580, Csa_6G302690, Csa_6G485170, Csa_4G004990, Csa_1G561960 -> Domain of unknown function DUF4050, and Protein SODIUM POTASSIUM ROOT DEFECTIVE 1-3/ATX1
Csa_7G290470, Csa_6G507090, Csa_4G064090, Csa_2G287080, Csa_1G042760, Csa_1G505400 -> Mixed, incl. PIN domain, and Tetratricopeptide repeat protein POLLENLESS 3/SULFUR DEFICIENCY-INDUCED 1
Csa_7G043590, Csa_7G440570, Csa_6G022290, Csa_6G096440, Csa_7G452010, Csa_6G513740, Csa_6G513470, Csa_6G523350, Csa_6G517960, Csa_5G146310, Csa_5G273950, Csa_5G175850, Csa_5G576840, Csa_4G293130, Csa_4G045060, Csa_4G337260, Csa_4G377720, Csa_4G645880, Csa_3G110720, Csa_3G076540, Csa_4G507950, Csa_4G627260, Csa_3G270790, Csa_3G142990, Csa_3G644830, Csa_3G686720, Csa_3G850500, Csa_3G895840, Csa_2G006140, Csa_3G823600, Csa_2G010240, Csa_2G349080, Csa_2G080170, Csa_2G309380, Csa_1G001320, Csa_2G292760, Csa_2G418850, Csa_2G416130, Csa_2G362390, Csa_1G062900, Csa_1G038350, Csa_1G042440, Csa_1G024220, Csa_1G042430, Csa_1G569420 -> Mixed, incl. Glycosyltransferase BC10-like, and Galactosyltransferase
Csa_7G043590, Csa_7G440570, Csa_6G096440, Csa_7G452010, Csa_6G513740, Csa_6G513470, Csa_6G523350, Csa_6G517960, Csa_5G146310, Csa_5G273950, Csa_5G175850, Csa_5G576840, Csa_4G293130, Csa_4G337260, Csa_4G377720, Csa_4G645880, Csa_3G110720, Csa_3G076540, Csa_4G507950, Csa_4G627260, Csa_3G142990, Csa_3G644830, Csa_3G686720, Csa_3G850500, Csa_3G895840, Csa_2G006140, Csa_3G823600, Csa_2G010240, Csa_2G349080, Csa_2G309380, Csa_2G292760, Csa_2G418850, Csa_2G416130, Csa_2G362390, Csa_1G062900, Csa_1G042440, Csa_1G024220, Csa_1G042430, Csa_1G569420 -> Mixed, incl. Glycosyltransferase BC10-like, and Domain of unknown function DUF4094
Csa_7G043590, Csa_7G440570, Csa_6G096440, Csa_7G452010, Csa_6G513740, Csa_6G513470, Csa_6G517960, Csa_5G146310, Csa_5G175850, Csa_5G576840, Csa_4G293130, Csa_4G337260, Csa_4G377720, Csa_4G645880, Csa_3G110720, Csa_3G076540, Csa_4G507950, Csa_3G142990, Csa_3G644830, Csa_3G686720, Csa_3G850500, Csa_3G895840, Csa_2G006140, Csa_3G823600, Csa_2G010240, Csa_2G349080, Csa_2G309380, Csa_2G418850, Csa_2G416130, Csa_2G362390, Csa_1G042440, Csa_1G024220, Csa_1G569420 -> Mixed, incl. Glycosyltransferase BC10-like, and Domain of unknown function DUF4094
Csa_7G043590, Csa_6G513740, Csa_6G513470, Csa_5G146310, Csa_5G175850, Csa_5G576840, Csa_4G293130, Csa_4G377720, Csa_4G645880, Csa_3G110720, Csa_3G076540, Csa_4G507950, Csa_3G644830, Csa_3G850500, Csa_3G895840, Csa_3G823600, Csa_2G349080, Csa_2G309380, Csa_2G418850, Csa_2G416130, Csa_2G362390, Csa_1G024220 -> Mixed, incl. Glycosyltransferase BC10-like, and Domain of unknown function DUF4094
Csa_7G043590, Csa_5G146310, Csa_5G175850, Csa_5G576840, Csa_4G293130, Csa_4G377720, Csa_4G645880, Csa_3G110720, Csa_3G644830, Csa_3G850500, Csa_3G895840, Csa_3G823600, Csa_2G349080, Csa_2G309380, Csa_2G418850, Csa_2G362390, Csa_1G024220 -> Mixed, incl. Glycosyltransferase BC10-like, and Glycosyltransferase-like KOBITO 1
Csa_5G146310, Csa_5G175850, Csa_4G293130, Csa_4G377720, Csa_4G645880, Csa_3G644830, Csa_3G850500, Csa_3G895840, Csa_3G823600, Csa_2G349080, Csa_2G362390, Csa_1G024220 -> Mixed, incl. Glycosyltransferase-like KOBITO 1, and Glycosyltransferase BC10-like
Csa_5G175850, Csa_4G293130, Csa_4G645880, Csa_3G644830, Csa_3G895840 -> Mixed, incl. Glycosyltransferase-like KOBITO 1, and Receptor-like protein kinase ANXUR1-like
Csa_4G377720, Csa_3G823600, Csa_2G349080, Csa_2G362390, Csa_1G024220 -> Mixed, incl. Glycosyltransferase-like KOBITO 1, and Plant bZIP transcription factors
Csa_4G004280, Csa_3G115610, Csa_3G538670, Csa_3G910720, Csa_2G369100 -> Respiratory chain complex IV
Csa_7G440570, Csa_6G096440, Csa_7G452010, Csa_6G517960, Csa_4G337260, Csa_3G142990, Csa_3G686720, Csa_2G006140, Csa_2G010240, Csa_1G042440, Csa_1G569420 -> Mixed, incl. Uncharacterised conserved protein UCP030333, DNA/RNA-binding Alba-related, and Protein RETICULATA-related
Csa_7G440570, Csa_6G096440, Csa_6G517960, Csa_2G006140, Csa_1G042440 -> Mixed, incl. Uncharacterised conserved protein UCP030333, DNA/RNA-binding Alba-related, and Palmitoyl-[acyl-carrier-protein] hydrolase activity
Csa_7G004690, Csa_7G062830, Csa_7G378560, Csa_6G109120, Csa_6G087910, Csa_7G440560, Csa_6G094760, Csa_7G392290, Csa_6G358110, Csa_6G453780, Csa_5G218760, Csa_5G333040, Csa_5G265300, Csa_5G387940, Csa_5G642710, Csa_5G647260, Csa_4G006460, Csa_4G122810, Csa_3G078250, Csa_3G016420, Csa_3G151355, Csa_3G180240, Csa_3G135660, Csa_3G061530, Csa_3G151350, Csa_3G730830, Csa_2G023870, Csa_3G881570, Csa_2G007970, Csa_2G263980, Csa_1G009670, Csa_2G379170, Csa_1G074980, Csa_1G324870, Csa_1G690250 -> Mixed, incl. Squamosa promoter-binding-like protein, and Vps55/LEPROT
Csa_7G378560, Csa_6G109120, Csa_6G087910, Csa_6G094760, Csa_5G218760, Csa_5G333040, Csa_5G642710, Csa_5G647260, Csa_4G122810, Csa_3G151355, Csa_3G151350, Csa_3G730830, Csa_2G023870, Csa_3G881570, Csa_2G007970, Csa_2G263980, Csa_1G074980, Csa_1G324870 -> Mixed, incl. Squamosa promoter-binding-like protein, and Basic leucine zipper 8/43
Csa_6G094760, Csa_5G642710, Csa_3G151355, Csa_3G151350, Csa_3G881570, Csa_2G007970, Csa_2G263980 -> Mixed, incl. Response to copper ion starvation, and RSF complex
Csa_7G378560, Csa_6G087910, Csa_3G730830, Csa_1G074980, Csa_1G324870 -> Sel1-like repeat, and Glycine betaine transport
Csa_7G004690, Csa_7G062830, Csa_7G440560, Csa_7G392290, Csa_6G358110, Csa_6G453780, Csa_5G265300, Csa_5G387940, Csa_4G006460, Csa_3G078250, Csa_3G016420, Csa_3G180240, Csa_3G135660, Csa_3G061530, Csa_1G009670, Csa_2G379170, Csa_1G690250 -> Mostly uncharacterized, incl. Vps55/LEPROT, and Cellular response to hexose stimulus
Csa_7G004690, Csa_7G440560, Csa_7G392290, Csa_6G358110, Csa_5G265300, Csa_4G006460, Csa_3G078250, Csa_3G135660, Csa_3G061530, Csa_1G009670 -> Mixed, incl. Cellular response to hexose stimulus, and Hydrogen peroxide biosynthetic process
Csa_6G358110, Csa_5G265300, Csa_4G006460, Csa_3G078250, Csa_1G009670 -> Mixed, incl. CUE domain, and Granum assembly
Csa_7G062830, Csa_6G453780, Csa_5G387940, Csa_3G016420, Csa_3G180240, Csa_2G379170, Csa_1G690250 -> Mixed, incl. Vps55/LEPROT, and Protein of unknown function DUF1997
Csa_7G014560, Csa_7G056460, Csa_6G446335, Csa_4G377710, Csa_3G020000, Csa_3G135760, Csa_3G878740, Csa_2G000550, Csa_2G250430, Csa_2G365080, Csa_2G350420, Csa_1G045780, Csa_2G423560, Csa_1G580240, Csa_1G445880 -> Mixed, incl. Mitochondrial ATP synthase g subunit, and NADH-ubiquinone reductase complex 1 MLRQ subunit
Csa_7G014560, Csa_3G135760, Csa_3G878740, Csa_2G250430, Csa_2G350420, Csa_1G045780, Csa_1G445880 -> Mixed, incl. NADH-ubiquinone reductase complex 1 MLRQ subunit, and HR-like lesion-inducer
Csa_6G446335, Csa_4G377710, Csa_3G020000, Csa_2G000550, Csa_1G580240 -> Mitochondrial ATP synthase g subunit, and Lung seven transmembrane receptor
Csa_6G003440, Csa_5G125710, Csa_5G166450, Csa_4G017160, Csa_4G003680, Csa_4G050140, Csa_3G848160, Csa_2G000010, Csa_2G007450, Csa_2G379110, Csa_1G145870, Csa_1G171050, Csa_1G196240 -> Mixed, incl. Lipase 3 N-terminal region, and Regulation of binding
Csa_6G003440, Csa_5G125710, Csa_5G166450, Csa_4G017160, Csa_2G000010 -> Lipase 3 N-terminal region, and Regulation of binding
Csa_4G003680, Csa_4G050140, Csa_3G848160, Csa_2G007450, Csa_1G145870 -> Mixed, incl. TBC/RABGAPs, and Six-bladed beta-propeller, TolB-like
Csa_7G061720, Csa_7G061710, Csa_7G009210, Csa_6G452020, Csa_6G452030, Csa_6G488360, Csa_5G524860, Csa_5G630770, Csa_4G048000, Csa_3G168930, Csa_3G280950, Csa_2G034660, Csa_1G033190 -> Mixed, incl. Glycosyl hydrolase family 100, and GDSL lipase/esterase
Csa_7G009210, Csa_5G524860, Csa_5G630770, Csa_3G168930, Csa_3G280950, Csa_2G034660, Csa_1G033190 -> Mixed, incl. Glycosyl hydrolase family 100, and Abscisic acid biosynthetic process
Csa_7G061720, Csa_7G061710, Csa_6G452020, Csa_6G452030, Csa_6G488360, Csa_4G048000 -> Mixed, incl. NPH3 family, and Hydrogen peroxide
Csa_7G018750, Csa_7G041370, Csa_6G095270, Csa_7G429520, Csa_6G397700, Csa_6G505860, Csa_6G496990, Csa_6G513430, Csa_6G487770, Csa_5G152860, Csa_5G600390, Csa_5G650625, Csa_5G652810, Csa_4G297540, Csa_4G358770, Csa_4G645830, Csa_3G033810, Csa_4G645820, Csa_3G076570, Csa_3G510960, Csa_3G733340, Csa_3G444590, Csa_3G800720, Csa_3G702640, Csa_3G852530, Csa_3G865440, Csa_2G034560, Csa_2G285890, Csa_2G348870, Csa_2G351760, Csa_2G352430, Csa_2G287110, Csa_2G379340, Csa_2G348930, CFL, Csa_1G063490, Csa_1G056950, Csa_1G004870, Csa_1G024250, Csa_1G043000, Csa_1G433050, CAG2 -> Mixed, incl. Homeobox KN domain, and Homeobox associated leucin zipper
Csa_7G018750, Csa_7G041370, Csa_6G095270, Csa_6G397700, Csa_6G505860, Csa_6G513430, Csa_6G487770, Csa_5G152860, Csa_5G600390, Csa_5G650625, Csa_5G652810, Csa_4G297540, Csa_4G358770, Csa_4G645830, Csa_3G033810, Csa_3G733340, Csa_3G852530, Csa_3G865440, Csa_2G034560, Csa_2G285890, Csa_2G348870, Csa_2G351760, Csa_2G352430, Csa_2G287110, Csa_2G379340, Csa_2G348930, CFL, Csa_1G056950, Csa_1G004870, Csa_1G024250, Csa_1G043000, CAG2 -> Mixed, incl. Homeobox KN domain, and Abaxial cell fate specification
Csa_7G018750, Csa_7G041370, Csa_6G513430, Csa_6G487770, Csa_5G152860, Csa_5G600390, Csa_4G297540, Csa_4G645830, Csa_3G733340, Csa_2G034560, Csa_2G351760, Csa_2G352430, Csa_2G287110, Csa_2G348930, Csa_1G004870, Csa_1G024250 -> Homeobox KN domain
Csa_7G041370, Csa_6G513430, Csa_5G152860, Csa_4G297540, Csa_4G645830, Csa_3G733340, Csa_2G034560, Csa_2G351760, Csa_2G352430, Csa_2G287110, Csa_1G004870 -> Homeobox KN domain
Csa_7G041370, Csa_6G513430, Csa_5G152860, Csa_4G297540, Csa_4G645830, Csa_2G351760 -> Homeobox KN domain
